Clusters of the STRING functional association network
Organism: Corchorus olitorius
Each line gives the genes, then the name.

COLO4_29764, COLO4_11415, COLO4_07273, COLO4_04646, COLO4_00229 -> Mixed, incl. FHA domain, and Transglycosylase
COLO4_37397, COLO4_35403, COLO4_33854, COLO4_32520, COLO4_31686, COLO4_31381, COLO4_30214, COLO4_29888, COLO4_25699, COLO4_25108, COLO4_25107, COLO4_23154, COLO4_22173, COLO4_21123, COLO4_18127, COLO4_17768, COLO4_15367, COLO4_14545, COLO4_08517, COLO4_07501, COLO4_06585, COLO4_06120, COLO4_06040, COLO4_05579, COLO4_05100, COLO4_04469, COLO4_04195, COLO4_03185, COLO4_03170, COLO4_03118, COLO4_03117, COLO4_03062, COLO4_03161, COLO4_03056, COLO4_03013, COLO4_02625, COLO4_02592, COLO4_02356, COLO4_02337, COLO4_02355, COLO4_02037, COLO4_01858, COLO4_01862, COLO4_01810, COLO4_01632, COLO4_01579, psbD, COLO4_00832, COLO4_00825, COLO4_00813, COLO4_00578, COLO4_00598, COLO4_00602, COLO4_00488, COLO4_00599, COLO4_00423, COLO4_00402 -> Photosystem II, and Cytochrome f
COLO4_37397, COLO4_35403, COLO4_33854, COLO4_31686, COLO4_31381, COLO4_30214, COLO4_29888, COLO4_25699, COLO4_25108, COLO4_25107, COLO4_23154, COLO4_22173, COLO4_21123, COLO4_18127, COLO4_15367, COLO4_14545, COLO4_08517, COLO4_07501, COLO4_06585, COLO4_06120, COLO4_05579, COLO4_05100, COLO4_04469, COLO4_04195, COLO4_03170, COLO4_03118, COLO4_03117, COLO4_03062, COLO4_03013, COLO4_02625, COLO4_02592, COLO4_02356, COLO4_02355, COLO4_02037, COLO4_01858, COLO4_01862, COLO4_01810, COLO4_01632, COLO4_01579, psbD, COLO4_00832, COLO4_00825, COLO4_00813, COLO4_00598, COLO4_00599, COLO4_00423, COLO4_00402 -> Photosystem II
COLO4_37397, COLO4_35403, COLO4_33854, COLO4_31686, COLO4_31381, COLO4_29888, COLO4_25699, COLO4_25108, COLO4_25107, COLO4_23154, COLO4_22173, COLO4_21123, COLO4_18127, COLO4_15367, COLO4_14545, COLO4_08517, COLO4_07501, COLO4_06585, COLO4_06120, COLO4_05100, COLO4_04469, COLO4_04195, COLO4_03170, COLO4_03118, COLO4_03062, COLO4_02625, COLO4_02592, COLO4_02037, COLO4_01858, COLO4_01862, COLO4_01810, COLO4_01632, COLO4_01579, psbD, COLO4_00832, COLO4_00825, COLO4_00813, COLO4_00598, COLO4_00599, COLO4_00423, COLO4_00402 -> Photosystem II
COLO4_37397, COLO4_33854, COLO4_31686, COLO4_31381, COLO4_29888, COLO4_25699, COLO4_25108, COLO4_25107, COLO4_23154, COLO4_22173, COLO4_21123, COLO4_18127, COLO4_15367, COLO4_14545, COLO4_08517, COLO4_07501, COLO4_06585, COLO4_06120, COLO4_05100, COLO4_04195, COLO4_03170, COLO4_03062, COLO4_02625, COLO4_02037, COLO4_01858, COLO4_01862, COLO4_01810, COLO4_01632, psbD, COLO4_00832, COLO4_00825, COLO4_00813, COLO4_00598, COLO4_00599, COLO4_00423, COLO4_00402 -> Photosystem II
COLO4_33854, COLO4_31686, COLO4_31381, COLO4_29888, COLO4_25699, COLO4_25108, COLO4_25107, COLO4_23154, COLO4_22173, COLO4_18127, COLO4_15367, COLO4_14545, COLO4_08517, COLO4_07501, COLO4_06585, COLO4_05100, COLO4_04195, COLO4_03170, COLO4_03062, COLO4_02625, COLO4_02037, COLO4_01862, COLO4_01810, COLO4_01632, psbD, COLO4_00832, COLO4_00825, COLO4_00813, COLO4_00423, COLO4_00402 -> Photosystem II
COLO4_33854, COLO4_31686, COLO4_31381, COLO4_29888, COLO4_25699, COLO4_25108, COLO4_25107, COLO4_23154, COLO4_22173, COLO4_18127, COLO4_15367, COLO4_14545, COLO4_08517, COLO4_07501, COLO4_06585, COLO4_05100, COLO4_02625, COLO4_01862, COLO4_01810, psbD, COLO4_00832, COLO4_00813, COLO4_00423 -> Photosystem II
COLO4_33854, COLO4_31686, COLO4_31381, COLO4_29888, COLO4_25699, COLO4_25108, COLO4_25107, COLO4_23154, COLO4_22173, COLO4_18127, COLO4_15367, COLO4_14545, COLO4_08517, COLO4_07501, COLO4_06585, COLO4_05100, COLO4_02625, COLO4_00813 -> Photosystem I, and Photosystem II stabilization
COLO4_33854, COLO4_31686, COLO4_29888, COLO4_25699, COLO4_25108, COLO4_25107, COLO4_23154, COLO4_22173, COLO4_14545, COLO4_07501, COLO4_06585 -> Photosystem I, and Oxygen-evolving enhancer protein 3
COLO4_31686, COLO4_29888, COLO4_25108, COLO4_22173, COLO4_14545 -> Mixed, incl. Light-harvesting complex, and Oxygen-evolving enhancer protein 3
COLO4_01862, COLO4_01810, psbD, COLO4_00832, COLO4_00423 -> Oxygen evolving activity, and Photosystem antenna protein-like superfamily
COLO4_30214, COLO4_03117, COLO4_03013, COLO4_02356, COLO4_02355 -> Photosynthetic reaction centre protein
COLO4_37795, COLO4_37287, COLO4_36694, COLO4_34598, COLO4_33110, COLO4_32939, COLO4_32798, COLO4_31769, COLO4_29494, COLO4_29321, COLO4_26323, COLO4_26092, COLO4_24490, COLO4_24400, COLO4_24178, COLO4_22951, COLO4_22769, COLO4_21905, COLO4_21217, COLO4_18409, COLO4_17552, COLO4_15331, COLO4_10511, COLO4_09178, COLO4_08337, COLO4_08346, COLO4_07153, COLO4_06861, COLO4_06158, COLO4_03291 -> NAD(P)H oxidase H2O2-forming activity, and Calcium-dependent protein kinase activity
COLO4_17768, COLO4_06040, COLO4_03185, COLO4_00578, COLO4_00602, COLO4_00488 -> Electron transporter, transferring electrons within cytochrome b6/f complex of photosystem II activity, and Cytochrome f
COLO4_37795, COLO4_37287, COLO4_32939, COLO4_31769, COLO4_29494, COLO4_26323, COLO4_26092, COLO4_24400, COLO4_24178, COLO4_21905, COLO4_21217, COLO4_18409, COLO4_10511, COLO4_08337, COLO4_08346, COLO4_07153, COLO4_06861, COLO4_06158, COLO4_03291 -> NAD(P)H oxidase H2O2-forming activity, and Calcium-dependent protein kinase activity
COLO4_35821, COLO4_33185, COLO4_28212, COLO4_23924, COLO4_14919, COLO4_10491, COLO4_05993, COLO4_05523, COLO4_05073, COLO4_04736 -> PsbP, and Photosystem II Pbs27
COLO4_23924, COLO4_14919, COLO4_05993, COLO4_05073, COLO4_04736 -> Photosystem II oxygen evolving complex
COLO4_38061, COLO4_36687, COLO4_36321, COLO4_35739, COLO4_35748, COLO4_35095, COLO4_35094, COLO4_33390, COLO4_32974, COLO4_32147, COLO4_31849, COLO4_30928, COLO4_30469, COLO4_30434, COLO4_28333, COLO4_26702, COLO4_26505, COLO4_26078, COLO4_24668, COLO4_24048, COLO4_23700, COLO4_22938, COLO4_21891, COLO4_21766, COLO4_20516, COLO4_20403, COLO4_19816, COLO4_18067, COLO4_17668, COLO4_15765, COLO4_14921, COLO4_13607, COLO4_13101, COLO4_13074, COLO4_11231, COLO4_11054, COLO4_10449, COLO4_09556, COLO4_09078, COLO4_08529, COLO4_07787, COLO4_07353, COLO4_07003, COLO4_04698, COLO4_04522, COLO4_03137, COLO4_03226, COLO4_02696, COLO4_03035, COLO4_03059, COLO4_02756, COLO4_02411, COLO4_02395, COLO4_02099, COLO4_00698, COLO4_00383 -> Mixed, incl. Photosystem I, and Photosynthetic electron transport in photosystem I
COLO4_37795, COLO4_37287, COLO4_32939, COLO4_31769, COLO4_24400, COLO4_21217, COLO4_10511, COLO4_08337, COLO4_08346, COLO4_07153, COLO4_06861, COLO4_06158, COLO4_03291 -> NAD(P)H oxidase H2O2-forming activity, and Calcium-dependent protein kinase activity
COLO4_36687, COLO4_36321, COLO4_35739, COLO4_35748, COLO4_33390, COLO4_32147, COLO4_31849, COLO4_30928, COLO4_30469, COLO4_30434, COLO4_28333, COLO4_26702, COLO4_26505, COLO4_26078, COLO4_24668, COLO4_24048, COLO4_23700, COLO4_22938, COLO4_21891, COLO4_21766, COLO4_20516, COLO4_20403, COLO4_19816, COLO4_18067, COLO4_17668, COLO4_15765, COLO4_14921, COLO4_13607, COLO4_13101, COLO4_13074, COLO4_11231, COLO4_11054, COLO4_10449, COLO4_09556, COLO4_09078, COLO4_08529, COLO4_07787, COLO4_07353, COLO4_07003, COLO4_04698, COLO4_03137, COLO4_03226, COLO4_02696, COLO4_03035, COLO4_03059, COLO4_02756, COLO4_02411, COLO4_02395, COLO4_02099, COLO4_00698, COLO4_00383 -> Photosystem I, and Photosynthetic electron transport in photosystem I
COLO4_36687, COLO4_36321, COLO4_35739, COLO4_35748, COLO4_33390, COLO4_31849, COLO4_30928, COLO4_30469, COLO4_30434, COLO4_28333, COLO4_26702, COLO4_26505, COLO4_26078, COLO4_24668, COLO4_24048, COLO4_23700, COLO4_22938, COLO4_21891, COLO4_20516, COLO4_20403, COLO4_19816, COLO4_18067, COLO4_17668, COLO4_15765, COLO4_14921, COLO4_13607, COLO4_13101, COLO4_11231, COLO4_11054, COLO4_09556, COLO4_09078, COLO4_08529, COLO4_07787, COLO4_07353, COLO4_07003, COLO4_04698, COLO4_03137, COLO4_03226, COLO4_02696, COLO4_03035, COLO4_03059, COLO4_02411, COLO4_02395, COLO4_02099, COLO4_00698, COLO4_00383 -> Photosystem I, and Photosynthetic electron transport in photosystem I
COLO4_36687, COLO4_36321, COLO4_35739, COLO4_35748, COLO4_33390, COLO4_30928, COLO4_30469, COLO4_30434, COLO4_28333, COLO4_26702, COLO4_26505, COLO4_24668, COLO4_23700, COLO4_22938, COLO4_21891, COLO4_20516, COLO4_20403, COLO4_19816, COLO4_18067, COLO4_17668, COLO4_15765, COLO4_14921, COLO4_13607, COLO4_13101, COLO4_11231, COLO4_11054, COLO4_09556, COLO4_09078, COLO4_08529, COLO4_07787, COLO4_07353, COLO4_07003, COLO4_03137, COLO4_03226, COLO4_02696, COLO4_03035, COLO4_03059, COLO4_02411, COLO4_00698, COLO4_00383 -> Photosystem I, and Photosynthetic electron transport in photosystem I
COLO4_37795, COLO4_37287, COLO4_32939, COLO4_31769, COLO4_21217, COLO4_06861, COLO4_06158, COLO4_03291 -> FAD-binding domain, and Calcium-dependent protein kinase activity
COLO4_36687, COLO4_36321, COLO4_35739, COLO4_35748, COLO4_33390, COLO4_30928, COLO4_30469, COLO4_30434, COLO4_28333, COLO4_26702, COLO4_26505, COLO4_24668, COLO4_23700, COLO4_22938, COLO4_20516, COLO4_20403, COLO4_18067, COLO4_17668, COLO4_15765, COLO4_14921, COLO4_13607, COLO4_13101, COLO4_11231, COLO4_11054, COLO4_09556, COLO4_09078, COLO4_08529, COLO4_07787, COLO4_07353, COLO4_07003, COLO4_03137, COLO4_03226, COLO4_03035, COLO4_00698, COLO4_00383 -> Photosystem I, and Photosynthetic electron transport in photosystem I
COLO4_36687, COLO4_36321, COLO4_35748, COLO4_30928, COLO4_30434, COLO4_26505, COLO4_24668, COLO4_23700, COLO4_20403, COLO4_18067, COLO4_17668, COLO4_09078, COLO4_08529, COLO4_07787, COLO4_07353, COLO4_07003, COLO4_03226 -> Photosystem I
COLO4_36687, COLO4_36321, COLO4_35748, COLO4_30928, COLO4_30434, COLO4_24668, COLO4_23700, COLO4_20403, COLO4_17668, COLO4_09078, COLO4_07787, COLO4_07353 -> Mixed, incl. Photosystem I reaction center, and Photosystem I psaG / psaK
COLO4_36687, COLO4_24668, COLO4_23700, COLO4_20403, COLO4_17668, COLO4_07787, COLO4_07353 -> Photosystem I psaG / psaK, and Photosystem I
COLO4_33390, COLO4_30469, COLO4_28333, COLO4_26702, COLO4_20516, COLO4_15765, COLO4_13607, COLO4_13101, COLO4_11231, COLO4_11054 -> Photosynthetic electron transport in photosystem I, and Photosynthetic NDH subunit of lumenal location 4/FKBP13-like
COLO4_30469, COLO4_28333, COLO4_26702, COLO4_15765, COLO4_13607 -> Photosynthetic electron transport in photosystem I
COLO4_36893, COLO4_34894, COLO4_33868, COLO4_30359, COLO4_03581 -> Sulfate permease family, and LYRM4, LYR domain
COLO4_36510, COLO4_36237, COLO4_34893, COLO4_34534, COLO4_33869, COLO4_33580, COLO4_33310, COLO4_32381, COLO4_31955, COLO4_30056, COLO4_30033, COLO4_30031, COLO4_29724, COLO4_28984, COLO4_26917, COLO4_25823, COLO4_25817, COLO4_24171, COLO4_23992, COLO4_23175, COLO4_21548, COLO4_21547, COLO4_18302, COLO4_16475, COLO4_12872, COLO4_12235, COLO4_10535, COLO4_03951 -> Mixed, incl. Carbonate dehydratase activity, and HCO3- transporter family
COLO4_36510, COLO4_34893, COLO4_33869, COLO4_33580, COLO4_32381, COLO4_31955, COLO4_30033, COLO4_30031, COLO4_29724, COLO4_28984, COLO4_26917, COLO4_24171, COLO4_23175, COLO4_21548, COLO4_21547, COLO4_18302, COLO4_12235 -> Carbonate dehydratase activity, and SLC26A/SulP transporter domain
COLO4_36510, COLO4_33580, COLO4_32381, COLO4_31955, COLO4_30033, COLO4_30031, COLO4_29724, COLO4_28984, COLO4_26917, COLO4_24171, COLO4_18302 -> Carbonate dehydratase activity
COLO4_32381, COLO4_29724, COLO4_28984, COLO4_26917, COLO4_24171, COLO4_18302 -> Carbonic anhydrase, alpha-class, conserved site, and Beta carbonic anhydrases, cladeB
COLO4_24400, COLO4_10511, COLO4_08337, COLO4_08346, COLO4_07153 -> Respiratory burst NADPH oxidase, and Type II CAAX prenyl endopeptidase Rce1-like
COLO4_34893, COLO4_33869, COLO4_23175, COLO4_21548, COLO4_21547 -> SLC26A/SulP transporter domain
COLO4_36237, COLO4_34534, COLO4_33310, COLO4_30056, COLO4_25823, COLO4_25817, COLO4_23992, COLO4_16475, COLO4_12872, COLO4_10535, COLO4_03951 -> Mixed, incl. HCO3- transporter family, and Folic acid binding
COLO4_36237, COLO4_34534, COLO4_25823, COLO4_23992, COLO4_10535, COLO4_03951 -> Mixed, incl. HCO3- transporter family, and Folic acid binding
COLO4_34598, COLO4_32798, COLO4_17552, COLO4_15331, COLO4_09178 -> Response to calcium ion, and EF-hand, calcium binding motif
COLO4_19801, COLO4_19177, COLO4_17812, COLO4_17810, COLO4_12097, COLO4_10312, COLO4_03911 -> Allergen V5/Tpx-1-related, conserved site, and RNA-directed DNA polymerase activity
